Gut microbiome atlas model msp_0356: Arginine and proline metabolism
Organism: unclassified Clostridiales 5 (metagenomic species pangenome msp_0356)
26 reactions.
The model file names no subsystems; reactions are grouped by the subsystem or pathway that their identifiers have in BiGG, VMH, KEGG or MetaCyc, so a group may be only a fragment of its pathway.

1. L-Arginine iminohydrolase, EC 3.5.3.6
   H2O + L-Arginine -> NH3 + Citrulline  (cytosol)

2. L-Arginine,NADPH:oxygen oxidoreductase (nitric-oxide-forming), EC 1.14.13.39
   3 NADPH + 4 O2 + 2 L-Arginine + 3 H+ <-> 4 H2O + 3 NADP + 2 Citrulline + 2 NO  (cytosol)

3. L-Arginine carboxy-lyase, EC 4.1.1.19
   L-Arginine + H+ -> CO2 + Agmatine  (cytosol)

4. Agmatine iminohydrolase, EC 3.5.3.12
   H2O + Agmatine -> NH3 + N-Carbamoylputrescine  (cytosol)

5. N-Carbamoylputrescine amidohydrolase, EC 3.5.1.53
   H2O + 2 H+ + N-Carbamoylputrescine -> CO2 + NH3 + Putrescine  (cytosol)

6. Acetyl-CoA:alkane-alpha,omega-diamine N-acetyltransferase, EC 2.3.1.57
   Acetyl-CoA + Putrescine -> CoA + H+ + N-Acetylputrescine  (cytosol)

7. N2-Acetyl-L-ornithine amidohydrolase, EC 3.5.1.14, 3.5.1.16
   H2O + N-Acetylornithine -> Acetate + Ornithine  (cytosol)

8. Carbamoyl-phosphate:L-ornithine carbamoyltransferase, EC 2.1.3.3
   Ornithine + Carbamoylphosphate -> Phosphate + 2 H+ + Citrulline  (cytosol)

9. N2-Acetyl-L-ornithine:L-glutamate N-acetyltransferase, EC 2.3.1.35
   L-Glutamate + N-Acetylornithine <-> Ornithine + N-Acetyl-L-glutamate  (cytosol)

10. ATP:N-acetyl-L-glutamate 5-phosphotransferase, EC 2.7.2.8
   ATP + H+ + N-Acetyl-L-glutamate <-> ADP + n-acetylglutamyl-phosphate  (cytosol)

11. L-Proline:NAD+ 5-oxidoreductase, EC 1.5.1.2
   NAD + L-Proline <-> NADH + H+ + 1-Pyrroline-5-carboxylate  (cytosol)

12. L-Proline:NADP+ 5-oxidoreductase, EC 1.5.1.2
   NADP + L-Proline <-> NADPH + H+ + 1-Pyrroline-5-carboxylate  (cytosol)

13. Creatinine amidohydrolase, EC 3.5.2.10
   H2O + Creatinine -> Creatine  (cytosol)

14. alpha-Aminobutyryl histidine hydrolase, EC 3.4.13.3
   H2O + Homocarnosine <-> L-Histidine + GABA  (cytosol)

15. 1-Pyrroline-4-hydroxy-2-carboxylate aminohydrolase (decyclizing), EC 3.5.4.22
   NH3 + 2,5-Dioxopentanoate -> H2O + H+ + 1-Pyrroline-4-hydroxy-2-carboxylate  (cytosol)

16. N2-Acetyl-L-ornithine:2-oxoglutarate aminotransferase, EC 2.6.1.11
   2-Oxoglutarate + N-Acetylornithine <-> L-Glutamate + 2-Acetamido-5-oxopentanoate  (cytosol)

17. ATP:L-glutamate 5-phosphotransferase, EC 2.7.2.11
   ATP + L-Glutamate + H+ <-> ADP + L-Glutamyl 5-phosphate  (cytosol)

18. L-Glutamate-5-semialdehyde:NADP+ 5-oxidoreductase (phosphorylationg), EC 1.2.1.41
   NADP + Phosphate + L-Glutamate5-semialdehyde <-> NADPH + L-Glutamyl 5-phosphate  (cytosol)

19. Acetyl-CoA:L-glutamate N-acetyltransferase, EC 2.3.1.1
   Acetyl-CoA + L-Glutamate -> CoA + H+ + N-Acetyl-L-glutamate  (cytosol)

20. 4-Guanidinobutanamide amidohydrolase, EC 3.5.1.4
   H2O + 4-Guanidinobutanamide -> NH3 + 4-Guanidinobutanoate  (cytosol)

21. trans-4-Hydroxy-L-proline:NAD+ 5-oxidoreductase, EC 1.5.1.2, 1.5.1.12
   NAD + trans-4-Hydroxy-L-proline <-> NADH + H+ + 3-Hydroxy-L-1-pyrroline-5-carboxylate  (cytosol)

22. trans-4-Hydroxy-L-proline:NADP+ 5-oxidoreductase, EC 1.5.1.2, 1.5.1.12
   NADP + trans-4-Hydroxy-L-proline <-> NADPH + H+ + 3-Hydroxy-L-1-pyrroline-5-carboxylate  (cytosol)

23. D-Aspartate:2-oxoglutarate aminotransferase, EC 2.6.1.21
   D-Aspartate + 4-Hydroxy-2-oxoglutarate <-> Oxaloacetate + 4-Hydroxy-L-glutamate  (cytosol)

24. carbamoyl-phosphate:N2-acetyl-L-ornithine carbamoyltransferase, EC 2.1.3.9
   Carbamoylphosphate + N-Acetylornithine -> Phosphate + 2 H+ + N-Acetyl-L-citrulline  (cytosol)

25. rxn05124, EC 1.4.3.-
   H2O + O2 + gamma-L-Glutamylputrescine -> NH3 + H2O2 + gamma-glutamyl-gamma-butyraldehyde  (cytosol)

26. L-arginine:pyruvate aminotransferase, EC 2.6.1.84
   Pyruvate + L-Arginine <-> L-Alanine + 2-Oxo-5-guanidinopentanoate  (cytosol)